A KEGG organism pathway
Organism: Odobenus rosmarus divergens (Pacific walrus) (Eukaryotes > Animals > Mammals > Carnivora)
The steps and any description are KEGG's general ones. This genome's genes are matched to them by orthology.

[Reactions]
- UDP-alpha-D-galactose + Procollagen 5-hydroxy-L-lysine <=> UDP + 5-(D-Galactosyloxy)-L-lysine-procollagen (R03380, EC 2.4.1.50). Catalysed by collagen beta-1,O-galactosyltransferase: COLGALT2 (101362716), COLGALT1 (101367464); lysyl hydroxylase/galactosyltransferase/glucosyltransferase: PLOD3 (101383290).
- UDP-glucose + 5-(D-Galactosyloxy)-L-lysine-procollagen <=> UDP + 1,2-D-Glucosyl-5-D-(galactosyloxy)-L-lysine-procollagen (R04491, EC 2.4.1.66). Catalysed by lysyl hydroxylase/galactosyltransferase/glucosyltransferase: PLOD3.
- UDP-N-acetyl-D-galactosamine + [Protein]-L-serine <=> UDP + Tn antigen (R05907, EC 2.4.1.41). Catalysed by polypeptide N-acetylgalactosaminyltransferase: GALNT9 (101362611), GALNT11 (101365322), GALNT18 (101365668), GALNTL5 (101368452), GALNTL6 (101368784), GALNT7 (101369687), GALNT16 (101370299), GALNT2 (101372692), GALNT10 (101373005), GALNT1 (101373831), GALNT14 (101375106), GALNT3 (101377665), GALNT6 (101378262), GALNT12 (101378877), GALNT15 (101378957), GALNT17 (101379927), GALNT8 (101381929), GALNT13 (101383058), GALNT5 (101386549), GALNT4 (105757044).
- UDP-D-galactose + Tn antigen <=> UDP + Thomsen-Friedenreich antigen (R05908, EC 2.4.1.122). Catalysed by glycoprotein-N-acetylgalactosamine 3-beta-galactosyltransferase: C1GALT1 (101378420); C1GALT1-specific chaperone 1: C1GALT1C1 (101379245), C1GALT1C1L (105757396).
- Dolichyl phosphate D-mannose + [Protein]-L-serine <=> Dolichyl phosphate + G13027 (R07620, EC 2.4.1.109). Catalysed by dolichyl-phosphate-mannose-protein mannosyltransferase: POMT1 (101367697), POMT2 (101384613).
- UDP-D-xylose + G13051 <=> UDP + G03532 (R09290, EC 2.4.2.42). Catalysed by UDP-D-xylose:beta-D-glucoside alpha-1,3-D-xylosyltransferase: GXYLT2 (101377029), GXYLT1 (101385061).
- GDP-L-fucose + [Protein]-L-serine <=> GDP + G13052 (R09295, EC 2.4.1.221). Catalysed by peptide-O-fucosyltransferase: POFUT2 (101382752), POFUT1 (101384568).
- UDP-N-acetyl-D-glucosamine + G13052 <=> UDP + G13053 (R09296, EC 2.4.1.222). Catalysed by fringe: LFNG (101370080), RFNG (101373562), MFNG (101384739).
- CMP-N-acetylneuraminate + G13054 <=> CMP + G05914 (R09297, EC 2.4.3.6). Catalysed by N-acetyllactosaminide alpha-2,3-sialyltransferase (sialyltransferase 6): ST3GAL3 (101366681).
- CMP-N-acetylneuraminate + G13054 <=> CMP + G10982 (R09298, EC 2.4.3.1). Catalysed by beta-galactoside alpha-2,6-sialyltransferase (sialyltransferase 1): ST6GAL1 (101377549); beta-galactoside alpha-2,6-sialyltransferase (sialyltransferase 2): ST6GAL2 (101374165).
- UDP-D-galactose + G13053 <=> UDP + G13054 (R09299, EC 2.4.1.-). Catalysed by beta-1,4-galactosyltransferase 1: B4GALT1 (101362571); beta-1,4-galactosyltransferase 2: B4GALT2 (101364688); beta-1,4-galactosyltransferase 3: B4GALT3 (101366805).
- UDP-N-acetyl-D-glucosamine + [Protein]-L-serine <=> UDP + G12573 (R09304, EC 2.4.1.255). Catalysed by protein O-GlcNAc transferase: OGT (101369290); EGF domain-specific O-GlcNAc transferase: EOGT (101370331).
- UDP-D-glucose + [Protein]-L-serine <=> UDP + G13051 (R09315, EC 2.4.1.376). Catalysed by EGF-domain serine glucosyl/xylosyltransferase: POGLUT1 (101386979).
- UDP-D-glucose + G13052 <=> UDP + G10981 (R09316, EC 2.4.1.-). Catalysed by UDP-glucose:O-linked fucose beta-1,3-glucosyltransferase: B3GLCT (101386696).
- UDP-D-xylose + G03532 <=> UDP + G10913 (R12637, EC 2.4.2.62). Catalysed by xylosyl alpha-1,3-xylosyltransferase: XXYLT1 (101362175).

[Other genes on the map]
- POFUT3 (101377156): peptide-O-fucosyltransferase [K09669; EC 2.4.1.221]
- POFUT4 (101366029): peptide-O-fucosyltransferase [K11257; EC 2.4.1.221]

The pathway described above: Other types of O-glycan biosynthesis - Odobenus rosmarus divergens (Pacific walrus)
KEGG pathway oro00514
Class: Metabolism > Glycan biosynthesis and metabolism
